Organism: Anacardium occidentale
Source: CashewCyc enzyme list, placed on PMN pathways by enzyme name (computationally predicted pathway/genome database)

Reaction steps:
1. ATP + β-D-fructofuranose 6-phosphate => H+ + ADP + β-D-fructofuranose 1,6-bisphosphate (EC 2.7.1.11)
   enzyme: 6-phosphofructokinase, encoded by Anaoc.0007s1711, Anaoc.0017s0610, Anaoc.0007s0615, Anaoc.0008s1360, Anaoc.1222s0003, Anaoc.0001s1396, Anaoc.0019s0524, Anaoc.0001s1289, Anaoc.0019s0245, Anaoc.0013s0409, Anaoc.0013s0702, Anaoc.0010s0377, Anaoc.0005s0438, Anaoc.0009s0346
2. β-D-fructofuranose 6-phosphate + diphosphate => H+ + phosphate + β-D-fructofuranose 1,6-bisphosphate (EC 2.7.1.90)
   enzyme: diphosphate:fructose-6-phosphate 1-phosphotransferase, encoded by Anaoc.0009s0224, Anaoc.0012s0934, Anaoc.1461s0003, Anaoc.0007s1589, Anaoc.0012s0930, Anaoc.0001s0750, Anaoc.0006s0847, Anaoc.0776s0004, Anaoc.0016s0100
3. β-D-fructofuranose 1,6-bisphosphate <=> glycerone phosphate + D-glyceraldehyde 3-phosphate (EC 4.1.2.13)
   enzyme: fructose-bisphosphate aldolase, encoded by Anaoc.0020s0364, Anaoc.0736s0004, Anaoc.0811s0002, Anaoc.0003s1624, Anaoc.0001s2700, Anaoc.0003s2054, Anaoc.0001s1062, Anaoc.0001s0714, Anaoc.0011s0027, Anaoc.0683s0003
   follows step 1
4. glycerone phosphate <=> D-glyceraldehyde 3-phosphate (EC 5.3.1.1)
   enzyme: triose-phosphate isomerase, encoded by Anaoc.0010s0939, Anaoc.0814s0001, Anaoc.0003s1371, Anaoc.0011s0530, Anaoc.0011s0806, Anaoc.0011s0805, Anaoc.1426s0004, Anaoc.0016s1160, Anaoc.0005s1146
5. D-glyceraldehyde 3-phosphate + phosphate + NAD+ <=> H+ + 3-phospho-D-glyceroyl phosphate + NADH (EC 1.2.1.12)
   enzyme: glyceraldehyde-3-phosphate dehydrogenase, encoded by Anaoc.0014s0855, Anaoc.0010s0029, Anaoc.0014s0709, Anaoc.0014s0856, Anaoc.0012s0956, Anaoc.0003s0293, Anaoc.0002s0773, Anaoc.0006s0449, Anaoc.0006s0594, Anaoc.0018s0071, Anaoc.0004s1703, Anaoc.0674s0003
   follows step 3
6. 3-phospho-D-glyceroyl phosphate + ADP <=> 3-phospho-D-glycerate + ATP (EC 2.7.2.3)
   enzyme: phosphoglycerate kinase, encoded by Anaoc.0020s0300, Anaoc.0939s0008, Anaoc.0939s0009, Anaoc.0018s0083, Anaoc.0018s0084, Anaoc.0010s0039, Anaoc.0010s0038
7. D-glyceraldehyde 3-phosphate + NADP+ + H2O => 2 H+ + 3-phospho-D-glycerate + NADPH (EC 1.2.1.9)
   enzyme: NADP-dependent glyceraldehyde-3-phosphate dehydrogenase, encoded by Anaoc.1437s0002, Anaoc.0026s0073, Anaoc.0013s0100, Anaoc.0027s0037, Anaoc.0645s0006
   follows step 4
8. 3-phospho-D-glycerate <=> 2-phospho-D-glycerate (EC 5.4.2.12)
   enzyme: 2,3-bisphosphoglycerate-independent phosphoglycerate mutase, encoded by Anaoc.0017s0566, Anaoc.1629s0004, Anaoc.0001s0158, Anaoc.0018s0812
   follows step 6
9. 2-phospho-D-glycerate <=> phosphoenolpyruvate + H2O (EC 4.2.1.11)
   enzyme: enolase, encoded by Anaoc.0005s0996, Anaoc.0005s0995, Anaoc.0020s0347, Anaoc.1210s0002, Anaoc.1210s0003, Anaoc.0014s1206, Anaoc.1346s0002, Anaoc.0018s0357, Anaoc.0001s0701, Anaoc.0010s0825, Anaoc.0015s0687
10. H+ + phosphoenolpyruvate + ADP => pyruvate + ATP (EC 2.7.1.40)
   enzyme: pyruvate kinase, encoded by Anaoc.0010s0559, Anaoc.0845s0001, Anaoc.0020s0352, Anaoc.0020s0351, Anaoc.0008s0379, Anaoc.0008s0967, Anaoc.0684s0006, Anaoc.0003s2149, Anaoc.0002s0016, Anaoc.0001s0688, Anaoc.0006s0018, Anaoc.1068s0003, Anaoc.0018s0132, Anaoc.0018s0176, Anaoc.0011s0136, Anaoc.0004s0780, Anaoc.0010s0112, Anaoc.0004s0203, Anaoc.0010s0074, Anaoc.0010s0079, Anaoc.0016s0689, Anaoc.0074s0014, Anaoc.0010s0077, Anaoc.0005s0889, Anaoc.0005s1835
11. coenzyme A + a [pyruvate dehydrogenase E2 protein] N6-S-acetyldihydrolipoyl-L-lysine => acetyl-CoA + a [pyruvate dehydrogenase E2 protein] N6-dihydrolipoyl-L-lysine (EC 2.3.1.12)
   enzyme: lipoate acetyltransferase, encoded by Anaoc.0007s0525, Anaoc.0009s1265, Anaoc.0012s0134, Anaoc.1206s0008, Anaoc.0003s0622, Anaoc.0002s0595, Anaoc.0004s1031, Anaoc.0016s1552, Anaoc.0016s0686
   follows step 13
12. a [pyruvate dehydrogenase E2 protein] N6-dihydrolipoyl-L-lysine + NAD+ => a [pyruvate dehydrogenase E2 protein] N6-lipoyl-L-lysine + NADH + H+ (EC 1.8.1.4)
   enzyme: dihydrolipoamide dehydrogenase, encoded by Anaoc.0008s0142, Anaoc.0008s0055
13. pyruvate + a [pyruvate dehydrogenase E2 protein] N6-lipoyl-L-lysine + H+ => a [pyruvate dehydrogenase E2 protein] N6-S-acetyldihydrolipoyl-L-lysine + CO2 (EC 1.2.4.1)
   enzyme: pyruvate:[dihydrolipoyllysine-residue acetyltransferase]-lipoyllysine 2-oxidoreductase, encoded by Anaoc.0003s0185, Anaoc.0007s1486, Anaoc.0002s0838, Anaoc.0003s0741, Anaoc.0002s0490, Anaoc.0002s1818, Anaoc.0004s2314, Anaoc.0006s1659, Anaoc.0916s0010, Anaoc.0016s0147, Anaoc.0599s0023, Anaoc.0596s0029, Anaoc.0015s0251
14. fumarate + H2O <=> (S)-malate (EC 4.2.1.2)
   enzyme: fumarase C, encoded by Anaoc.0002s1633, Anaoc.0006s1490, Anaoc.0006s1489
   follows step 22
15. (S)-malate + NAD+ <=> oxaloacetate + NADH + H+ (EC 1.1.1.37)
   enzyme: malate dehydrogenase, encoded by Anaoc.0020s0522, Anaoc.0007s0638, Anaoc.0007s1285, Anaoc.0017s0553, Anaoc.0591s0021, Anaoc.0008s0615, Anaoc.0003s1049, Anaoc.0755s0001, Anaoc.0002s2298, Anaoc.0004s1134, Anaoc.0603s0006, Anaoc.0011s0593, Anaoc.0002s2214, Anaoc.0019s0501, Anaoc.0004s0627, Anaoc.0004s0039, Anaoc.0001s1482, Anaoc.0013s0658, Anaoc.0013s0394, Anaoc.0015s0549
16. acetyl-CoA + H2O + oxaloacetate => citrate + coenzyme A + H+ (EC 2.3.3.3, 2.3.3.16, 2.3.3.1)
   enzyme: citrate synthase, encoded by Anaoc.0014s0300, Anaoc.0014s0184, Anaoc.1341s0005
17. citrate <=> cis-aconitate + H2O (EC 4.2.1.3)
   enzyme: aconitase, encoded by Anaoc.0014s0404, Anaoc.0017s0140, Anaoc.0001s1049, Anaoc.0006s0813, Anaoc.0001s2493, Anaoc.0001s2492, Anaoc.0234s0002
18. cis-aconitate + H2O <=> D-threo-isocitrate (EC 4.2.1.3)
   enzyme: aconitase, encoded by Anaoc.0014s0404, Anaoc.0017s0140, Anaoc.0001s1049, Anaoc.0006s0813, Anaoc.0001s2493, Anaoc.0001s2492, Anaoc.0234s0002
19. NAD+ + D-threo-isocitrate => 2-oxoglutarate + NADH + CO2 (EC 1.1.1.286, 1.1.1.41)
   enzyme: isocitrate dehydrogenase, encoded by Anaoc.0014s0951, Anaoc.0020s0290, Anaoc.0017s0179, Anaoc.0006s0352, Anaoc.0018s0036, Anaoc.0018s0582, Anaoc.0001s0556, Anaoc.0089s0001
20. 2-oxoglutarate + coenzyme A + NAD+ => succinyl-CoA + CO2 + NADH (EC 1.2.1.105)
   no enzyme is linked to this step in the database
21. succinyl-CoA + ADP + phosphate <=> succinate + coenzyme A + ATP (EC 6.2.1.5)
   enzyme: succinyl-CoA synthetase, encoded by Anaoc.1404s0001, Anaoc.0002s1091, Anaoc.0006s1009, Anaoc.0036s0034, Anaoc.0015s0812
22. an electron-transfer quinone + succinate [in] <=> an electron-transfer quinol + fumarate [in] (EC 1.3.5.1; location: inner membrane (sensu Gram-negative Bacteria))
   enzyme: succinate dehydrogenase, encoded by Anaoc.0014s0875, Anaoc.1116s0002, Anaoc.0009s0479, Anaoc.0017s0257, Anaoc.0216s0006, Anaoc.0739s0004, Anaoc.0012s0748, Anaoc.0006s1742, Anaoc.0006s0429, Anaoc.0001s0949, Anaoc.0004s1892, Anaoc.0863s0001, Anaoc.0010s1180

Genes (189): Anaoc.0007s1711, Anaoc.0017s0610, Anaoc.0007s0615, Anaoc.0008s1360, Anaoc.1222s0003, Anaoc.0001s1396, Anaoc.0019s0524, Anaoc.0001s1289, Anaoc.0019s0245, Anaoc.0013s0409, Anaoc.0013s0702, Anaoc.0010s0377, Anaoc.0005s0438, Anaoc.0009s0346, Anaoc.0009s0224, Anaoc.0012s0934, Anaoc.1461s0003, Anaoc.0007s1589, Anaoc.0012s0930, Anaoc.0001s0750, Anaoc.0006s0847, Anaoc.0776s0004, Anaoc.0016s0100, Anaoc.0020s0364, Anaoc.0736s0004, Anaoc.0811s0002, Anaoc.0003s1624, Anaoc.0001s2700, Anaoc.0003s2054, Anaoc.0001s1062, Anaoc.0001s0714, Anaoc.0011s0027, Anaoc.0683s0003, Anaoc.0010s0939, Anaoc.0814s0001, Anaoc.0003s1371, Anaoc.0011s0530, Anaoc.0011s0806, Anaoc.0011s0805, Anaoc.1426s0004, Anaoc.0016s1160, Anaoc.0005s1146, Anaoc.0014s0855, Anaoc.0010s0029, Anaoc.0014s0709, Anaoc.0014s0856, Anaoc.0012s0956, Anaoc.0003s0293, Anaoc.0002s0773, Anaoc.0006s0449, Anaoc.0006s0594, Anaoc.0018s0071, Anaoc.0004s1703, Anaoc.0674s0003, Anaoc.0020s0300, Anaoc.0939s0008, Anaoc.0939s0009, Anaoc.0018s0083, Anaoc.0018s0084, Anaoc.0010s0039, Anaoc.0010s0038, Anaoc.1437s0002, Anaoc.0026s0073, Anaoc.0013s0100, Anaoc.0027s0037, Anaoc.0645s0006, Anaoc.0017s0566, Anaoc.1629s0004, Anaoc.0001s0158, Anaoc.0018s0812, Anaoc.0005s0996, Anaoc.0005s0995, Anaoc.0020s0347, Anaoc.1210s0002, Anaoc.1210s0003, Anaoc.0014s1206, Anaoc.1346s0002, Anaoc.0018s0357, Anaoc.0001s0701, Anaoc.0010s0825, Anaoc.0015s0687, Anaoc.0010s0559, Anaoc.0845s0001, Anaoc.0020s0352, Anaoc.0020s0351, Anaoc.0008s0379, Anaoc.0008s0967, Anaoc.0684s0006, Anaoc.0003s2149, Anaoc.0002s0016, Anaoc.0001s0688, Anaoc.0006s0018, Anaoc.1068s0003, Anaoc.0018s0132, Anaoc.0018s0176, Anaoc.0011s0136, Anaoc.0004s0780, Anaoc.0010s0112, Anaoc.0004s0203, Anaoc.0010s0074, Anaoc.0010s0079, Anaoc.0016s0689, Anaoc.0074s0014, Anaoc.0010s0077, Anaoc.0005s0889, Anaoc.0005s1835, Anaoc.0007s0525, Anaoc.0009s1265, Anaoc.0012s0134, Anaoc.1206s0008, Anaoc.0003s0622, Anaoc.0002s0595, Anaoc.0004s1031, Anaoc.0016s1552, Anaoc.0016s0686, Anaoc.0008s0142, Anaoc.0008s0055, Anaoc.0003s0185, Anaoc.0007s1486, Anaoc.0002s0838, Anaoc.0003s0741, Anaoc.0002s0490, Anaoc.0002s1818, Anaoc.0004s2314, Anaoc.0006s1659, Anaoc.0916s0010, Anaoc.0016s0147, Anaoc.0599s0023, Anaoc.0596s0029, Anaoc.0015s0251, Anaoc.0002s1633, Anaoc.0006s1490, Anaoc.0006s1489, Anaoc.0020s0522, Anaoc.0007s0638, Anaoc.0007s1285, Anaoc.0017s0553, Anaoc.0591s0021, Anaoc.0008s0615, Anaoc.0003s1049, Anaoc.0755s0001, Anaoc.0002s2298, Anaoc.0004s1134, Anaoc.0603s0006, Anaoc.0011s0593, Anaoc.0002s2214, Anaoc.0019s0501, Anaoc.0004s0627, Anaoc.0004s0039, Anaoc.0001s1482, Anaoc.0013s0658, Anaoc.0013s0394, Anaoc.0015s0549, Anaoc.0014s0300, Anaoc.0014s0184, Anaoc.1341s0005, Anaoc.0014s0404, Anaoc.0017s0140, Anaoc.0001s1049, Anaoc.0006s0813, Anaoc.0001s2493, Anaoc.0001s2492, Anaoc.0234s0002, Anaoc.0014s0951, Anaoc.0020s0290, Anaoc.0017s0179, Anaoc.0006s0352, Anaoc.0018s0036, Anaoc.0018s0582, Anaoc.0001s0556, Anaoc.0089s0001, Anaoc.1404s0001, Anaoc.0002s1091, Anaoc.0006s1009, Anaoc.0036s0034, Anaoc.0015s0812, Anaoc.0014s0875, Anaoc.1116s0002, Anaoc.0009s0479, Anaoc.0017s0257, Anaoc.0216s0006, Anaoc.0739s0004, Anaoc.0012s0748, Anaoc.0006s1742, Anaoc.0006s0429, Anaoc.0001s0949, Anaoc.0004s1892, Anaoc.0863s0001, Anaoc.0010s1180

The pathway described above is: superpathway of cytosolic glycolysis (plants), pyruvate dehydrogenase and TCA cycle

Identifier: PWY-5464
Pathway class: Generation of Precursor Metabolites and Energy
Sub-pathways: TCA cycle II (plants and fungi); glycolysis IV (plant cytosol); pyruvate decarboxylation to acetyl CoA
Linked pathways: β-D-fructofuranose 6-phosphate -> sucrose degradation III (sucrose invertase)
Expected taxonomic range: Viridiplantae
Evidence in the reference record: author statement, experimental
References: PMID 16798850

Summary (from the reference record of this pathway):
The glycolysis pathway represented here is also known as the 'Embden-Meyerhof-Parnas pathway'. First identified in yeast cells and mammalian tissue, it is now also seen as the 'central' metabolic pathway in plants, and can be found, if at least in part, in all organisms. Glycolysis has evolved as a catabolic anaerobic pathway that fulfills two essential functions: i) it oxidizes hexoses to generate ATP, reductants and pyruvate, and ii) it is an amphibolic pathway (pathway that involves both catabolism and anabolism) because it can reversibly produce hexoses from various low-molecular weight molecules. The ultimate purpose of the pathway is to convert carbon in its reduced form in storage carbohydrates (e.g. glycogen, starch and simpler carbohydrates such as sucrose, D-glucose and D-galactose). In plants, glycolysis is the predominant pathway fueling respiration (see TCA cycle) because, unlike animal mitochondria, plant mitochondria rarely respire fatty acids. In plants, this pathway occurs in two different subcellular locations: the cytosol and plastids, which are the sites of sucrose degradation III and starch degradation II, respectively. Whereas the plastidic glycolysis pathway (see glycolysis I) is identical to the conventional microbial glycolysis, the cytosolic pathway (i.e. this pathway) is slightly modified. These pathways can interact with one another though the action of highly selective transporters present in the inner plastid envelope. In chloroplasts in the dark, as well as in plastids of non-photosynthetic tissues, the primary function of glycolysis I is the degradation of starch to generate carbon skeletons, reductants and ATP for anabolic pathways such as that of fatty acid biosynthesis initiation I via acetyl-CoA biosynthesis (from pyruvate). In the cytosol, the same products are generated from the degradation of sucrose. The pathway starts with β-D-glucose-6-phosphate, which is made available from a variety of sources (in the plant plastids, it results from starch degradation II). The first committed step of glycolysis is the reversible conversion of β-D-glucose-6-phosphate into D-fructose-6-phosphate by an hexose phosphate isomerase, which changes the pyranose configuration of glucose into the furanose configuration of fructose. The second step is catalyzed by a phosphofructokinase in the presence of ATP; this step is irreversible (in the cytosol of plants, see sucrose degradation III, an alternative enzyme uses diphosphate instead of ATP). The third step is catalyzed by an aldolase which cleaves fructose-1,6-bisphosphate into interconvertable (they are keto-enol tautomers) two three-carbon fragments: D-glyceraldehyde-3-phosphate and dihydroxyacetone phosphate. The interconversion of these tautomers is facilitated by a triose phosphate isomerase. The following reaction, which adds one phosphate residue to D-glyceraldehyde-3-phosphate to form 1,3-bisphospho-D-glycerate, is freely reversible and requires NAD+ and phosphate. The next step releases one molecule of ATP during the conversion of 1,3-bisphospho-D-glycerate into 3-phospho-D-glycerate by a Mg2+-dependent glyceraldehyde-3-phosphate kinase. The next step requires little energy change and leads to the reversible transfer of a phosphate group from the 3- to the 2-hydroxyl group of glycerate, leading to the formation of 2-phospho-D-glycerate. The removal of a molecule of water by an enolase in the presence of Mg2+ converts 2-phospho-D-glycerate into phosphoenolpyruvate. The final step of glycolysis involves the ketolization of phosphoenolpyruvate to pyruvate by a pyruvate kinase, leading to the release of a molecule of ATP. In the cytosol, there are two alternative reactions to the plastidic pathway: EC 2.7.1.90 and EC 1.2.1.9. The former represents an alternative to EC 2.7.1.11; this reaction utilizes diphosphate rather than ATP to convert D-fructose-6-phosphate to fructose-1,6-bisphosphate. The plant cytosol lacks soluble inorganic alkaline pyrophosphatases (PPiases) and, consequently, contains higher concentrations of diphosphate (up to 0.3 mM ). It has been proposed that the utilization of pyrophosphate rather than that of ATP in glycolysis is favored under nutritional Pi deprivation or oxygen deficiency [PMID 15012287]. The latter reaction, EC 1.2.1.9, provides a bypass between D-glyceraldehyde-3-phosphate and 3-phospho-D-glycerate, which allows for their conversion without phosphorylation by a non-phosphorylating glyceraldehyde 3-P dehydrogenase [PMID 15012287, 16927206]. This reaction produces NADPH but not ATP. The overall process, which requires the initial investment of one molecule of ATP to produce fructose-1,6-bisphosphate, yields four molecules of ATP and two molecules of NADH for every molecule of hexose fed to the system. The fate of the final product of glycolysis, pyruvate, depends on the state of the oxygen supply and can be consumed, for example, by the TCA cycle via the formation acetyl-CoA in aerobic conditions, or degraded to ethanol or lactate under anaerobic conditions (see sucrose degradation to ethanol and lactate (anaerobic)).
